Organism: Zea mays
Source: MapMan bin assignment (PLAZA 5.0)

Genes assigned to this bin (4):
- LOC100283378 (CPL3)
- LOC100286085 (CPL3)
- LOC103652948 (RNA polymerase II C-terminal domain phosphatase-like 3)
- Zm00001eb257780

MapMan bin: Protein modification > phosphorylation > protein aspartate phosphatase superfamily > FCP phosphatase families > subcluster H/CPL3-4 phosphatase
Identifier: 18.4.26.1.6
Parent bin: Protein modification > phosphorylation > protein aspartate phosphatase superfamily > FCP phosphatase families
